# Sulfur metabolism - Strongylocentrotus purpuratus (purple sea urchin)
KEGG pathway spu00920
Organism: Strongylocentrotus purpuratus (purple sea urchin) (Eukaryotes > Animals > other Deuterostomes > Echinoderms)
Genes are placed on KEGG's reference pathway by orthology. The organism may not use every step.
Class: Metabolism > Energy metabolism

Sulfur is an essential element for life and the metabolism of organic sulfur compounds plays an important role in the global sulfur cycle. Sulfur occurs in various oxidation states ranging from +6 in sulfate to -2 in sulfide (H2S). Sulfate reduction can occur in both an energy consuming assimilatory pathway and an energy producing dissimilatory pathway. The assimilatory pathway, which is found in a wide range of organisms, produces reduced sulfur compounds for the biosynthesis of S-containing amino acids and does not lead to direct excretion of sulfide. In the dissimilatory pathway, which is restricted to obligatory anaerobic bacterial and archaeal lineages, sulfate (or sulfur) is the terminal electron acceptor of the respiratory chain producing large quantities of inorganic sulfide. Both pathways start from the activation of sulfate by reaction with ATP to form adenylyl sulfate (APS). In the assimilatory pathway APS is converted to 3'-phosphoadenylyl sulfate (PAPS) and then reduced to sulfite, and sulfite is further reduced to sulfide by the assimilatory sulfite reductase. In the dissimilatory pathway APS is directly reduced to sulfite, and sulfite is further reduced to sulfide by the dissimilatory sulfite reductase. The capacity for oxidation of sulfur is quite widespread among bacteria and archaea, comprising phototrophs and chemolithoautotrophs. The SOX (sulfur-oxidation) system is a well-known sulfur oxidation pathway and is found in both photosynthetic and non-photosynthetic sulfur-oxidizing bacteria. Green sulfur bacteria and purple sulfur bacteria carry out anoxygenic photosynthesis with reduced sulfur compounds such as sulfide and elemental sulfur, as well as thiosulfate (in some species with the SOX system), as the electron donor for photoautotrophic growth. In some chemolithoautotrophic sulfur oxidizers (such as Thiobacillus denitrificans), it has been suggested that dissimilatory sulfur reduction enzymes operate in the reverse direction, forming a sulfur oxidation pathway from sulfite to APS and then to sulfate.

Reactions
Sulfate <=> Adenylyl sulfate. ATP + Sulfate <=> Diphosphate + Adenylyl sulfate (R00529, EC 2.7.7.4). Catalysed by 3'-phosphoadenosine 5'-phosphosulfate synthase: 115918136, 576349.
Adenylyl sulfate => 3'-Phosphoadenylyl sulfate. ATP + Adenylyl sulfate <=> ADP + 3'-Phosphoadenylyl sulfate (R00509, EC 2.7.1.25). Catalysed by 3'-phosphoadenosine 5'-phosphosulfate synthase: 115918136, 576349.
Sulfite <=> Hydrogen sulfide. Hydrogen sulfide + 3 NADP+ + 3 H2O <=> Sulfite + 3 NADPH + 3 H+ (R00858, EC 1.8.1.2). Catalysed by sulfite reductase (NADPH) flavoprotein alpha-component: 581212.
O-Acetyl-L-serine + Hydrogen sulfide => L-Cysteine. O-Acetyl-L-serine + Hydrogen sulfide <=> L-Cysteine + Acetate (R00897, EC 2.5.1.47). Catalysed by cysteine synthase: 587322.
3'-Phosphoadenylyl sulfate => Adenylyl sulfate. 3'-Phosphoadenylyl sulfate + H2O <=> Adenylyl sulfate + Orthophosphate (R00508, EC 3.1.3.7). Catalysed by 3'(2'), 5'-bisphosphate nucleotidase: bpnt1 (580070); Golgi-resident PAP phosphatase: bpnt2 (587547).
Sulfite => Sulfate. Sulfite + Oxygen + H2O <=> Sulfate + Hydrogen peroxide (R00533, EC 1.8.3.1). Catalysed by sulfite oxidase: suox (586173).
Hydrogen sulfide => S-Sulfanylglutathione. Hydrogen sulfide + Glutathione + Quinone <=> S-Sulfanylglutathione + Hydroquinone (R11929, EC 1.8.5.8). Catalysed by eukaryotic sulfide quinone oxidoreductase: sqor (105446119).
S-Sulfanylglutathione => Sulfite. S-Sulfanylglutathione + Oxygen + H2O <=> Glutathione + Sulfite (R08678, EC 1.13.11.18). Catalysed by sulfur dioxygenase: ethe1 (585574).
Methanethiol => Hydrogen sulfide. Methanethiol + Oxygen + H2O <=> Hydrogen sulfide + Formaldehyde + Hydrogen peroxide (R01851, EC 1.8.3.4). Catalysed by methanethiol oxidase: 576756, selenbp1 (582523).
Thiosulfate => Sulfite. Thiosulfate + Cyanide ion <=> Sulfite + Thiocyanate (R01931, EC 2.8.1.1). Catalysed by thiosulfate/3-mercaptopyruvate sulfurtransferase: 105446068, 115923577, 115924254, 579216, 579278, 579342, 591629, 591646, 762715.

Compounds on the reference map, across all species
Acetate; Succinate; 3'-Phosphoadenylyl sulfate; Adenosine 3',5'-bisphosphate; Sulfate; L-Serine; Acetaldehyde; Sulfur; Sulfite; L-Cysteine; L-Homocysteine; Adenylyl sulfate; Taurine; L-Homoserine; Hydrogen sulfide; Thiosulfate; Methanethiol; Dimethyl sulfide; O-Acetyl-L-serine; O-Succinyl-L-homoserine; Trithionate; Tetrathionate; 2-(Methylthio)ethanesulfonate; S,S-Dimethyl-beta-propiothetin; 3-(Methylthio)propanoate; Dimethyl sulfone; Dimethyl sulfoxide; Methanesulfonic acid; Alkanesulfonate; S-Sulfanylglutathione; Polysulfide; 3-(Methylthio)propanoyl-CoA; 3-(Methylthio)acryloyl-CoA; Protein-trisulfide

Related pathways
Glycine, serine and threonine metabolism; Cysteine and methionine metabolism
